Organism: Methanothermobacter thermautotrophicus Delta H, genome GCF_000008645.1 (Euryarchaeota); 3 of 12 orthologous groups of one pathway present.

- CpaF, Flp/Tad pilus assembly ATPase CpaF/TadA (COG4962): MTH_RS08155 (WP_083750460.1, 523 aa)
- TadB, Flp/Tad pilus assembly platform protein TadB (COG4965): MTH_RS04640 (WP_010876611.1, 313 aa)
- TadC, Flp/Tad pilus assembly platform protein TadC (COG2064): MTH_RS08160 (WP_238374201.1, 385 aa)
Not found in this genome: CpaA (COG4960), CpaB (COG3745), CpaC (COG4964), CpaE (COG4963), Flp (COG3847), RcpB (COG6008), TadD (COG5010), TadE (COG4961), TadF (COG6007)

Pathway or system: Flp/Tad pili.
